Valine degradation

Organism: Prunus avium
Source: Plant Reactome R-PAV-1119479; GO: L-valine catabolic process (GO:0006574)

Inferred computationally, by protein orthology, from the curated rice pathway; names of forms and residue numbers follow that pathway's proteins.

Parent pathway: Amino acid catabolism

Steps, following the curated links (steps without a link are placed after those that make their inputs):

Reaction 1: Conversion of L-Val to KIV
Equation: 2OG + L-Val -> KIV + L-Glu
Location: mitochondrial matrix
Enzyme or catalyst: Homologues of Branched-chain amino acid aminotransferase, branched-chain-amino-acid:2-oxoglutarate transaminase activity (EC 2.6.1.42)
Where:
  2OG = 2-oxoglutarate(2-)
  L-Val = L-valine zwitterion
  KIV = 3-methyl-2-oxobutanoate
  L-Glu = L-glutamate(1-)
  Homologues of Branched-chain amino acid aminotransferase = any of Pav_sc0000568.1_g690.1.mk, Pav_sc0000568.1_g640.1.mk
Followed by: step 2

Reaction 2: Conversion of KIV to ISB-CoA
Equation: CoA-SH + KIV + NAD+ -> CO2 + ISB-CoA + NADH
Location: mitochondrial matrix
Enzyme or catalyst: 2-oxoisovalerate dehydrogenase, obsolete branched-chain alpha-keto acid dehydrogenase activity (EC 1.2.1.25)
Where:
  CoA-SH = coenzyme A(4-)
  ISB-CoA = isobutyryl-CoA(4-)
  2-oxoisovalerate dehydrogenase = complex of LOC110751189, Ghost homologue of Branched-chain alpha-keto acid decarboxylase E1 beta subunit
Followed by: step 3

Reaction 3: Conversion of ISB-CoA to MACR-CoA
Equation: FAD + ISB-CoA -> FADH2 + MACR-CoA
Location: mitochondrial matrix
Enzyme or catalyst: Pav_sc0000094.1_g600.1.mk, 3-methylbutanoyl-CoA dehydrogenase activity (EC 1.3.8.4)
Where:
  MACR-CoA = methacrylyl-CoA(4-)
Followed by: step 4

Reaction 4: Conversion of MACR-CoA to 3-hydroxy-isobutyryl-CoA
Equation: H2O + MACR-CoA -> 3-hydroxy-isobutyryl-CoA
Location: mitochondrial matrix
Enzyme or catalyst: Pav_sc0000549.1_g1000.1.mk, enoyl-CoA hydratase activity (EC 4.2.1.17)
Where:
  3-hydroxy-isobutyryl-CoA = 3-hydroxy-2-methylpropanoyl-CoA
Followed by: step 5

Reaction 5: Conversion of 3-hydroxy-isobutyryl-CoA to 3-hydroxy-isobutyrate
Equation: H2O + 3-hydroxy-isobutyryl-CoA -> 3-hydroxy-isobutyrate + CoA-SH
Location: mitochondrial matrix
Enzyme or catalyst: LOC110762660, 3-hydroxyisobutyryl-CoA hydrolase activity (EC 3.1.2.4)
Where:
  3-hydroxy-isobutyrate = 3-hydroxyisobutyric acid

Reaction 6: Conversion of methylmalonate-semialdehyde to Propionyl-CoA
Equation: methylmalonate-semialdehyde + CoA-SH + NAD+ -> PROP-CoA + CO2 + NADH
Location: mitochondrial matrix
Enzyme or catalyst: Homologues of Methylmalonate-semialdehyde dehydrogenase, methylmalonate-semialdehyde dehydrogenase (acylating, NAD+) activity (EC 1.2.1.27)
Where:
  methylmalonate-semialdehyde = (S)-methylmalonate semialdehyde
  PROP-CoA = propionyl-CoA(4-)
  Homologues of Methylmalonate-semialdehyde dehydrogenase = any of Pav_sc0002348.1_g120.1.mk, Pav_sc0000663.1_g430.1.mk

Participating genes (8): LOC110751189, LOC110762660, Pav_sc0000094.1_g600.1.mk, Pav_sc0000549.1_g1000.1.mk, Pav_sc0000568.1_g640.1.mk, Pav_sc0000568.1_g690.1.mk, Pav_sc0000663.1_g430.1.mk, Pav_sc0002348.1_g120.1.mk